UMP biosynthesis via salvage pathway in Mycobacterium shottsii

Class: Pyrimidine metabolism. Proteins placed by automatic annotation (unreviewed entries).

Sub-pathway: UMP from uracil
Step 1 of 1: uracil phosphoribosyltransferase (EC 2.4.2.9). Genes: upp (MSHO_61090, A0A7I7LLS0)
  UMP + diphosphate = 5-phospho-alpha-D-ribose 1-diphosphate + uracil [RHEA:13017]
